L-methionine biosynthesis via salvage pathway in Roseovarius albus

Class: Amino-acid biosynthesis. Proteins placed by automatic annotation (unreviewed entries).

Sub-pathway: S-methyl-5-thio-alpha-D-ribose 1-phosphate from S-methyl-5'-thioadenosine (phosphorylase route)
Step 1 of 1: S-methyl-5'-thioadenosine phosphorylase (EC 2.4.2.28). Genes: mtnP (ROA7450_01214, A0A1X6YRD7)
  S-methyl-5'-thioadenosine + phosphate = 5-(methylsulfanyl)-alpha-D-ribose 1-phosphate + adenine [RHEA:11852]
